CDP-diacylglycerol biosynthesis I

Organism: Cicer arietinum ICC4958
Source: Carietinum_icc4958Cyc enzyme list, placed on PMN pathways by enzyme name (computationally predicted pathway/genome database)

Identifier: PWY-5667
Synonyms: CDP-diacylglycerol biosynthesis
Pathway class: CDP-diacylglycerol Biosynthesis
Part of: phosphatidylglycerol biosynthesis II (non-plastidic)
Linked pathways: glycerone phosphate -> glycolysis I (from glucose 6-phosphate); a CDP-diacylglycerol -> cardiolipin biosynthesis I -> phosphatidylserine and phosphatidylethanolamine biosynthesis I
Evidence in the reference record: experimental

Summary (from the reference record of this pathway):
Phospholipids are important membrane components. Most of the phospholipids belong to the category of phosphoglycerides. The simplest phosphoglycerides, which are known as phosphatidates, are composed of a glycerol molecule attached to two fatty acids and one phosphate group. The carboxyl group of each fatty acid is esterified to the hydroxyl groups on carbon-1 and carbon-2 of the glycerol molecule, while the phosphate group is attached to carbon-3 by an ester link. Phosphatidates are precursors for many phosphoglycerides found in animals, plants and yeast, including a phosphatidylinositol, a phosphatidylserine, a phosphatidylethanolamine, and a cardiolipin. As part of the synthesis of these phosphoglycerides, either the phosphatidate or the modifying compound need to be activated by CTP. In some cases, the modifying compound is activated, as in the case of choline and ethanolamine, which form CDP-choline and CDP-ethanolamine, respectively. However, in the case of other compounds, such as L-serine and myo-inositol, the phosphatidate is activated first, forming a CDP-diacylglycerol, which then reacts with the modifying compound to form the phosphoglyceride. In plants, this pathway is found in the cytosol. A variant pathway, CDP-diacylglycerol biosynthesis II operates in the plastid and provides the primary source of phosphatidyl glycerol in the plastids. More information can be found in superpathway of phospholipid biosynthesis II (plants).

Reaction steps:
1. glycerone phosphate + NAD(P)H + H+ => sn-glycerol 3-phosphate + NAD(P)+ (EC 1.1.1.94; GLYC3PDEHYDROGBIOSYN-RXN)
   no enzyme is linked to this step in the database
2. an acyl-CoA + sn-glycerol 3-phosphate => a 2-lysophosphatidate + coenzyme A (EC 2.3.1.15; RXN-1381)
   enzyme: acyl-CoA:sn-glycerol-3-phosphate 1-O-acyltransferase, encoded by Ca_23420, Ca_24783, Ca_14952, Ca_01654, Ca_28407, Ca_02868, Ca_02993, Ca_03003, Ca_03693, Ca_09813, Ca_22364, Ca_22365, Ca_12583
3. an acyl-CoA + a 2-lysophosphatidate => a phosphatidate + coenzyme A (EC 2.3.1.51; RXN-1623)
   enzyme: acyl-CoA:1-acyl-sn-glycerol-3-phosphate 2-O-acyltransferase, encoded by Ca_00279, Ca_14532, Ca_07030, Ca_01573, Ca_15629, Ca_08668, Ca_08699, Ca_11578, Ca_18766
4. CTP + a phosphatidate + H+ => a CDP-diacylglycerol + diphosphate (EC 2.7.7.41; CDPDIGLYSYN-RXN)
   enzyme: CTP:phosphatidate cytidyltransferase, encoded by Ca_13132, Ca_02210, Ca_16448, Ca_22132

Genes (26): Ca_23420, Ca_24783, Ca_14952, Ca_01654, Ca_28407, Ca_02868, Ca_02993, Ca_03003, Ca_03693, Ca_09813, Ca_22364, Ca_22365, Ca_12583, Ca_00279, Ca_14532, Ca_07030, Ca_01573, Ca_15629, Ca_08668, Ca_08699, Ca_11578, Ca_18766, Ca_13132, Ca_02210, Ca_16448, Ca_22132
